One subsystem of EMBL GEMs Sulfitobacter mediterraneus KCTC 32188, a genome-scale metabolic model of Sulfitobacter mediterraneus KCTC 32188: 5 reactions and 7 genes.
The model file names no subsystems; reactions are grouped by the subsystem or pathway that their identifiers have in BiGG, VMH, KEGG or MetaCyc, so a group may be only a fragment of its pathway.

1. Glycerol-3-phosphate dehydrogenase (FAD), EC 1.1.99.5
   Flavin adenine dinucleotide oxidized + Glycerol 3-phosphate → Dihydroxyacetone phosphate + Flavin adenine dinucleotide reduced  (cytosol)
   Genes: WP_051544569.1

2. Gamma-hydroxybutyrate dehydrogenase (NADPH), EC 1.1.1.-, 1.1.1.
   H+ + Nicotinamide adenine dinucleotide phosphate - reduced + Succinic semialdehyde ⇌ Gamma-hydroxybutyrate + Nicotinamide adenine dinucleotide phosphate  (cytosol)
   Genes: WP_025047215.1

3. Inositol 2-dehydrogenase, EC 1.1.1.18
   Myo-Inositol + Nicotinamide adenine dinucleotide → H+ + Nicotinamide adenine dinucleotide - reduced + 2-Inosose  (cytosol)
   Genes: WP_025047549.1 or WP_025047556.1

4. 3-oxoacid CoA-transferase (Succinyl-CoA: acetoacetate), EC 2.8.3.5
   Acetoacetate + Succinyl-CoA → Acetoacetyl-CoA + Succinate  (cytosol)
   Genes: JNX02_RS00345 [WP_025046433_1] or WP_025046434.1 or (JNX02_RS00345 [WP_025046433_1] and WP_025046434.1)

5. Pyruvate,phosphate dikinase., EC 2.7.9.1
   ATP + Phosphate + Pyruvate → AMP + H+ + Phosphoenolpyruvate + Diphosphate  (cytosol)
   Genes: WP_025048816.1

Subsystem: Central Metabolism